EMBL GEMs Comamonas serinivorans DSM 26136: Valine, leucine, and isoleucine metabolism
Organism: Comamonas serinivorans DSM 26136
18 reactions and 19 genes.
The model file names no subsystems; reactions are grouped by the subsystem or pathway that their identifiers have in BiGG, VMH, KEGG or MetaCyc, so a group may be only a fragment of its pathway.

- H2O + (S)-3-Hydroxyisobutyryl-CoA → CoA + H+ + 3-Hydroxy-2-methylpropanoate in the cytosol. 3-hydroxyisobutyryl-CoA hydrolase (EC 3.1.2.4), encoded by WP_087277584.1.
- NAD+ + 3-Hydroxy-2-methylpropanoate → H+ + NADH + (S)-Methylmalonate semialdehyde in the cytosol. 3-hydroxyisobutyrate dehydrogenase (EC 1.1.1.35), encoded by WP_087281317.1 or WP_087284109.1.
- H+ + 2 Pyruvate → (S)-2-Acetolactate + CO2 in the cytosol. Acetolactate synthase (EC 2.2.1.6), encoded by WP_087277612.1 or (WP_087281582.1 and WP_087281584.1).
- (R)-2,3-Dihydroxy-3-methylbutanoate + NADP+ ⇌ (S)-2-Acetolactate + H+ + NADPH in the cytosol. Ketol-acid reductoisomerase (2,3-dihydroxy-3-methylbutanoate) (EC 1.1.1.86), encoded by WP_087281580.1.
- O2 + 2 Isobutyryl-CoA → 2 H2O + 2 2-Methylprop-2-enoyl-CoA in the cytosol. Acyl CoA dehydrogenase  isobutyryl CoA (EC 1.3.99.2), encoded by WP_087276239.1 or WP_087282686.1.
- (R)-2,3-Dihydroxy-3-methylbutanoate → 3-Methyl-2-oxobutanoate + H2O in the cytosol. Dihydroxy-acid dehydratase (2,3-dihydroxy-3-methylbutanoate) (EC 4.2.1.9), encoded by WP_087280825.1.
- 3-Methyl-2-oxobutanoate + Acetyl-CoA + H2O → 3-Carboxy-3-hydroxy-4-methylpentanoate + CoA + H+ in the cytosol. 2-isopropylmalate synthase (EC 2.3.3.13), encoded by WP_087281574.1 or WP_087281576.1.
- 2-Isopropylmaleate + H2O ⇌ 3-Carboxy-3-hydroxy-4-methylpentanoate in the cytosol. 2-isopropylmalate hydratase (EC 4.2.1.33), encoded by WP_087284644.1 or (WP_087281570.1 and WP_087284644.1).
- 2-Oxoglutarate + L-Valine ⇌ 3-Methyl-2-oxobutanoate + L-Glutamate in the cytosol. Valine transaminase (EC 2.6.1.6), encoded by WP_087283659.1.
- 2-Oxoglutarate + L-Isoleucine ⇌ (S)-3-Methyl-2-oxopentanoate + L-Glutamate in the cytosol. Isoleucine transaminase (EC 2.6.1.42), encoded by WP_087283659.1.
- 4-Methyl-2-oxopentanoate + L-Glutamate → 2-Oxoglutarate + L-Leucine in the cytosol. Leucine transaminase (irreversible) (EC 2.6.1.67), encoded by WP_087283659.1.
- 3-Carboxy-2-hydroxy-4-methylpentanoate + NAD+ → 3-Carboxy-4-methyl-2-oxopentanoate + H+ + NADH in the cytosol. 3-isopropylmalate dehydrogenase (EC 1.1.1.85), encoded by WP_087281555.1.
- 3-Carboxy-4-methyl-2-oxopentanoate + H+ → 4-Methyl-2-oxopentanoate + CO2 in the cytosol. 2-Oxo-4-methyl-3-carboxypentanoate decarboxylation (EC 1.1.1.85), spontaneous (no gene).
- 3-Carboxy-2-hydroxy-4-methylpentanoate ⇌ 2-Isopropylmaleate + H2O in the cytosol. 3-isopropylmalate dehydratase (EC 4.2.1.33), encoded by WP_087284644.1 or (WP_087281570.1 and WP_087284644.1).
- L-Threonine → 2-Oxobutanoate + Ammonium in the cytosol. L-threonine deaminase (EC 4.3.1.19), encoded by WP_087277282.1 or WP_087282645.1 or WP_087283264.1.
- 2-Oxobutanoate + H+ + Pyruvate → (S)-2-Aceto-2-hydroxybutanoate + CO2 in the cytosol. 2-aceto-2-hydroxybutanoate synthase (EC 2.2.1.6), encoded by WP_087281582.1 and WP_087281584.1.
- (S)-2-Aceto-2-hydroxybutanoate + H+ + NADPH ⇌ (R)-2,3-Dihydroxy-3-methylpentanoate + NADP+ in the cytosol. Ketol-acid reductoisomerase (2-Acetolactate) (EC 1.1.1.86), encoded by WP_087281580.1.
- (R)-2,3-Dihydroxy-3-methylpentanoate → (S)-3-Methyl-2-oxopentanoate + H2O in the cytosol. Dihydroxy-acid dehydratase (2,3-dihydroxy-3-methylpentanoate) (EC 4.2.1.9), encoded by WP_087280825.1.

Genes: WP_087277584.1, WP_087281582.1, WP_087281584.1, WP_087277612.1, WP_087276239.1, WP_087282686.1, WP_087280825.1, WP_087281317.1, WP_087284109.1, WP_087283659.1, WP_087281555.1, WP_087284644.1, WP_087281570.1, WP_087281574.1, WP_087281576.1, WP_087281580.1, WP_087277282.1, WP_087282645.1, WP_087283264.1